# Oxidative phosphorylation - Shewanella eurypsychrophilus
KEGG pathway seur00190
Organism: Shewanella eurypsychrophilus (Prokaryotes > Bacteria > other Gammaproteobacteria > Shewanella)
Genes are placed on KEGG's reference pathway by orthology. The organism may not use every step.
Class: Metabolism > Energy metabolism

[Reactions]
  Succinate + Quinone => Fumarate + Hydroquinone. Quinone + Succinate <=> Hydroquinone + Fumarate (R02164, EC 1.3.5.1). Catalysed by succinate dehydrogenase flavoprotein subunit: FM038_002580; succinate dehydrogenase flavoprotein subunit: sdhA (FM038_009175); succinate dehydrogenase iron-sulfur subunit: FM038_009180; succinate dehydrogenase cytochrome b subunit: sdhC (FM038_009165); succinate dehydrogenase membrane anchor subunit: sdhD (FM038_009170); succinate dehydrogenase iron-sulfur subunit: FM038_002585; succinate dehydrogenase subunit C: FM038_002570, FM038_002575.
  Ubiquinone + NADH + H+ => Ubiquinol + NAD+. Ubiquinone + NADH + H+ + 4 H+ <=> Ubiquinol + NAD+ + 4 H+ (R11945, EC 7.1.1.2). Catalysed by NADH-quinone oxidoreductase subunit A: FM038_014710; NADH-quinone oxidoreductase subunit B: FM038_014715; NADH-quinone oxidoreductase subunit E: nuoE (FM038_014725); NADH-quinone oxidoreductase subunit F: nuoF (FM038_014730); NADH-quinone oxidoreductase subunit G: nuoG (FM038_014735); NADH-quinone oxidoreductase subunit H: nuoH (FM038_014740); NADH-quinone oxidoreductase subunit I: nuoI (FM038_014745); NADH-quinone oxidoreductase subunit J: FM038_014750; NADH-quinone oxidoreductase subunit K: nuoK (FM038_014755); NADH-quinone oxidoreductase subunit L: nuoL (FM038_014760); NADH-quinone oxidoreductase subunit M: FM038_014765; NADH-quinone oxidoreductase subunit N: FM038_014770; NADH-quinone oxidoreductase subunit C/D: nuoC (FM038_014720).

[Other genes on the map]
  FM038_006515: NAD(P)/FAD-dependent oxidoreductase [K03885; EC 1.6.5.9]
  FM038_010465: NAD(P)/FAD-dependent oxidoreductase [K03885; EC 1.6.5.9]
  FM038_023220: NAD(P)/FAD-dependent oxidoreductase [K03885; EC 1.6.5.9]
  petA (FM038_021250): ubiquinol-cytochrome c reductase iron-sulfur subunit [K00411; EC 7.1.1.8]
  FM038_021245: cytochrome bc complex cytochrome b subunit [K00412]
  FM038_021240: cytochrome c1 [K00413]
  cyoE (FM038_001025): heme o synthase [K02257; EC 2.5.1.141]
  FM038_025155: cytochrome C oxidase subunit IV family protein [K02277; EC 7.1.1.9]
  FM038_001055: cytochrome c oxidase subunit 3 [K02276; EC 7.1.1.9]
  FM038_025145: cytochrome c oxidase subunit 3 [K02276; EC 7.1.1.9]
  FM038_025150: heme-copper oxidase subunit III family protein [K02276; EC 7.1.1.9]
  ctaD (FM038_001065): cytochrome c oxidase subunit I [K02274; EC 7.1.1.9]
  FM038_025140: cbb3-type cytochrome c oxidase subunit I [K02274; EC 7.1.1.9]
  coxB (FM038_001070): cytochrome c oxidase subunit II [K02275; EC 7.1.1.9]
  FM038_025135: c-type cytochrome [K02275; EC 7.1.1.9]
  FM038_001060: cytochrome c oxidase assembly protein [K02258]
  FM038_001030: COX15/CtaA family protein [K02259; EC 1.17.99.9]
  ccoN (FM038_012020): cytochrome-c oxidase, cbb3-type subunit I [K00404; EC 7.1.1.9]
  ccoO (FM038_012025): cytochrome-c oxidase, cbb3-type subunit II [K00405]
  FM038_012030: cbb3-type cytochrome c oxidase subunit 3 [K00407]
  ccoP (FM038_012035): cytochrome-c oxidase, cbb3-type subunit III [K00406]
  FM038_016105: cytochrome ubiquinol oxidase subunit I [K00425; EC 7.1.1.7]
  cydB (FM038_016100): cytochrome d ubiquinol oxidase subunit II [K00426; EC 7.1.1.7]
  cydX (FM038_016095): cytochrome bd-I oxidase subunit CydX [K00424; EC 7.1.1.7]
  atpA (FM038_025080): F0F1 ATP synthase subunit alpha [K02111; EC 7.1.2.2, 7.2.2.1]
  atpD (FM038_025070): F0F1 ATP synthase subunit beta [K02112; EC 7.1.2.2, 7.2.2.1]
  atpG (FM038_025075): F0F1 ATP synthase subunit gamma [K02115]
  atpH (FM038_025085): F0F1 ATP synthase subunit delta [K02113]
  atpC (FM038_025065): F0F1 ATP synthase subunit epsilon [K02114]
  atpB (FM038_025095): F0F1 ATP synthase subunit A [K02108]
  atpF (FM038_025090): F0F1 ATP synthase subunit B [K02109]
  atpE (FM038_26020): F0F1 ATP synthase subunit C [K02110]
  FM038_011870: manganese-dependent inorganic pyrophosphatase [K15986; EC 3.6.1.1]

[Compounds on the reference map, across all species]
H2O; ATP; NAD+; NADH; Oxygen; ADP; Orthophosphate; Diphosphate; Succinate; H+; Fumarate; Triphosphate

[Modules complete in this genome]
  Cytochrome c oxidase, cbb3-type (M00156)
  Cytochrome bd ubiquinol oxidase (M00153)
  NADH:quinone oxidoreductase, prokaryotes (M00144)
  Succinate dehydrogenase, prokaryotes (M00149)
  Cytochrome bc1 complex respiratory unit (M00151)
  Cytochrome c oxidase, prokaryotes (M00155)
  F-type ATPase, prokaryotes and chloroplasts (M00157)
